L-homoserine biosynthesis

Organism: Zea mays NC358
Source: MaizeGDB_E2P2_NC358 E2P2 pathway table (computationally predicted pathway/genome database)

Identifier: HOMOSERSYN-PWY
Pathway class: Other Amino Acid Biosynthesis
Linked pathways: L-homoserine -> L-methionine biosynthesis I -> L-threonine biosynthesis; L-homoserine -> L-threonine biosynthesis -> L-methionine biosynthesis I; L-aspartate -> L-aspartate biosynthesis
Evidence in the reference record: experimental

Summary (from the reference record of this pathway):
General Background: The amino-acid L-aspartate is central to the synthesis of several other amino-acids (see superpathway of lysine, threonine and methionine biosynthesis II), amongst those are L-threonine and L-methionine. Both of these compounds are synthesized from L-homoserine via O-phospho-L-homoserine. The pathway presented here shows the conversion of L-aspartate into O-phospho-L-homoserine. Although this pathway is composed of three catalytic steps, in bacteria and plant, the first (EC 2.7.2.4) and third (EC 1.1.1.3) of these steps are catalyzed by a multifunctional enzyme [PMID 16216875].

Reactions in order:
1. L-aspartate + ATP => L-aspartyl-4-phosphate + ADP (EC 2.7.2.4; ASPARTATEKIN-RXN)
   enzyme: aspartate kinase, encoded by Zm00037ab064710, Zm00037ab094870, Zm00037ab097430, Zm00037ab143220, Zm00037ab178380, Zm00037ab178390, Zm00037ab178410, Zm00037ab182470, Zm00037ab222200, Zm00037ab252800, Zm00037ab260260, Zm00037ab296810, Zm00037ab313390, Zm00037ab425200
2. L-aspartyl-4-phosphate + NADPH + H+ <=> L-aspartate 4-semialdehyde + phosphate + NADP+ (EC 1.2.1.11; ASPARTATE-SEMIALDEHYDE-DEHYDROGENASE-RXN)
   enzyme: aspartate-semialdehyde dehydrogenase, encoded by Zm00037ab216730
3. L-aspartate 4-semialdehyde + NAD(P)H + H+ => L-homoserine + NAD(P)+ (EC 1.1.1.3; HOMOSERDEHYDROG-RXN)
   enzyme: homoserine dehydrogenase, encoded by Zm00037ab097430, Zm00037ab178380, Zm00037ab178390, Zm00037ab178410, Zm00037ab222200, Zm00037ab313390, Zm00037ab409070

Genes (16): Zm00037ab064710, Zm00037ab094870, Zm00037ab097430, Zm00037ab143220, Zm00037ab178380, Zm00037ab178390, Zm00037ab178410, Zm00037ab182470, Zm00037ab222200, Zm00037ab252800, Zm00037ab260260, Zm00037ab296810, Zm00037ab313390, Zm00037ab425200, Zm00037ab216730, Zm00037ab409070
